One carbon pool by folate - Amycolatopsis albispora
KEGG pathway aab00670
Organism: Amycolatopsis albispora (Prokaryotes > Bacteria > Actinomycetota > Amycolatopsis)
Derived from the reference map by orthology, which does not show that the pathway is active here.
Class: Metabolism > Metabolism of cofactors and vitamins

## Betaine biosynthesis, choline => betaine (module M00555, complete in this genome)
Step 1: Choline => Betaine aldehyde. Choline + Oxygen <=> Betaine aldehyde + Hydrogen peroxide (R01022, EC 1.1.3.17). Catalysed by choline oxidase: A4R43_14000.
Step 2: Betaine aldehyde => Betaine. Betaine aldehyde + NAD+ + H2O <=> Betaine + NADH + 2 H+ (R02565, EC 1.2.1.8). Catalysed by betaine-aldehyde dehydrogenase: A4R43_03745, A4R43_09555, A4R43_13945, A4R43_13990. Alternatively: Betaine aldehyde + NADP+ + H2O <=> Betaine + NADPH + 2 H+ (R02566, EC 1.2.1.8). Catalysed by betaine-aldehyde dehydrogenase: A4R43_03745, A4R43_09555, A4R43_13945, A4R43_13990. Alternatively: Betaine aldehyde + Oxygen + H2O <=> Betaine + Hydrogen peroxide (R08211, EC 1.1.3.17). Catalysed by choline oxidase: A4R43_14000.

## Methionine degradation (module M00035, partly present)
Step 1: L-Methionine => S-Adenosyl-L-methionine. Orthophosphate + Diphosphate + S-Adenosyl-L-methionine <=> ATP + L-Methionine + H2O (R00177, EC 2.5.1.6). Catalysed by S-adenosylmethionine synthetase: A4R43_04765.
Step 2: S-Adenosyl-L-methionine => S-Adenosyl-L-homocysteine. Reaction R04858. No gene is listed for this step.
Step 3: S-Adenosyl-L-homocysteine => L-Homocysteine. S-Adenosyl-L-homocysteine + H2O <=> Adenosine + L-Homocysteine (R00192, EC 3.13.2.1). Catalysed by adenosylhomocysteinase: A4R43_23245, A4R43_36995.
Step 4: L-Serine + L-Homocysteine => L-Cystathionine. L-Serine + L-Homocysteine <=> L-Cystathionine + H2O (R01290, EC 4.2.1.22). Catalysed by cystathionine beta-synthase: A4R43_23740.

## C1-unit interconversion, prokaryotes (module M00140, partly present)
Step 1: Tetrahydrofolate <=> 5,10-Methylenetetrahydrofolate. 5,10-Methylenetetrahydrofolate + Glycine + H2O <=> Tetrahydrofolate + L-Serine (R00945, EC 2.1.2.1). Catalysed by glycine hydroxymethyltransferase: A4R43_09650, A4R43_19145, glyA (A4R43_26895).
Step 2: 5,10-Methylenetetrahydrofolate <=> 5,10-Methenyltetrahydrofolate. 5,10-Methylenetetrahydrofolate + NADP+ <=> 5,10-Methenyltetrahydrofolate + NADPH (R01220, EC 1.5.1.5). Catalysed by methylenetetrahydrofolate dehydrogenase (NADP+) / methenyltetrahydrofolate cyclohydrolase: A4R43_34550.
Step 3: 5,10-Methenyltetrahydrofolate <=> 10-Formyltetrahydrofolate. 5,10-Methenyltetrahydrofolate + H2O <=> 10-Formyltetrahydrofolate + H+ (R01655, EC 3.5.4.9). Catalysed by methylenetetrahydrofolate dehydrogenase (NADP+) / methenyltetrahydrofolate cyclohydrolase: A4R43_34550.
Step 4: 10-Formyltetrahydrofolate <=> Tetrahydrofolate. Reaction R00943. No gene is listed for this step.

## Further reactions
- Tetrahydrofolate + N,N-Dimethylglycine => 5,10-Methylenetetrahydrofolate + Sarcosine. N,N-Dimethylglycine + Tetrahydrofolate + Oxygen <=> Sarcosine + 5,10-Methylenetetrahydrofolate + Hydrogen peroxide (R01564, EC 1.5.3.10). Catalysed by dimethylglycine oxidase: A4R43_09625.
- 5-Methyltetrahydrofolate <=> Tetrahydrofolate. 5-Methyltetrahydrofolate + L-Homocysteine <=> Tetrahydrofolate + L-Methionine (R00946, EC 2.1.1.13). Catalysed by 5-methyltetrahydrofolate--homocysteine methyltransferase: A4R43_10880, A4R43_40915.
- Tetrahydrofolate <=> 5,10-Methylenetetrahydrofolate. [Protein]-S8-aminomethyldihydrolipoyllysine + Tetrahydrofolate <=> Dihydrolipoylprotein + 5,10-Methylenetetrahydrofolate + Ammonia (R04125, EC 2.1.2.10). Catalysed by glycine cleavage system T protein (aminomethyltransferase): A4R43_19155.
- 5,10-Methylenetetrahydrofolate <=> Dihydrofolate. dUMP + 5,10-Methylenetetrahydrofolate <=> Dihydrofolate + dTMP (R02101, EC 2.1.1.45). Catalysed by thymidylate synthase: A4R43_12935.
- Dihydrofolate <=> Tetrahydrofolate. Tetrahydrofolate + NAD+ <=> Dihydrofolate + NADH + H+ (R00936, EC 1.5.1.3). Catalysed by dihydrofolate reductase: A4R43_12930.
- Dihydrofolate <=> Tetrahydrofolate. Tetrahydrofolate + NADP+ <=> Dihydrofolate + NADPH + H+ (R00939, EC 1.5.1.3). Catalysed by dihydrofolate reductase: A4R43_12930.
- 5,10-Methylenetetrahydrofolate <=> Tetrahydrofolate. 5,10-Methylenetetrahydrofolate + dUMP + NADPH + H+ <=> Tetrahydrofolate + dTMP + NADP+ (R06613, EC 2.1.1.148). Catalysed by thymidylate synthase (FAD): thyX (A4R43_41220).
- 5,10-Methylenetetrahydrofolate => 5-Methyltetrahydrofolate. 5-Methyltetrahydrofolate + NAD+ <=> 5,10-Methylenetetrahydrofolate + NADH + H+ (R07168, EC 1.5.1.54). Catalysed by methylenetetrahydrofolate reductase (NADH): A4R43_17040, A4R43_40910.
- 5,10-Methenyltetrahydrofolate => Folinic acid. Folinic acid <=> 5,10-Methenyltetrahydrofolate + H2O (R02300, EC 2.1.2.10). Catalysed by glycine cleavage system T protein (aminomethyltransferase): A4R43_19155.
- Folinic acid => 5,10-Methenyltetrahydrofolate. ATP + Folinic acid + H+ <=> ADP + Orthophosphate + 5,10-Methenyltetrahydrofolate (R02301, EC 6.3.3.2). Catalysed by 5-formyltetrahydrofolate cyclo-ligase: A4R43_24955.
- 5,10-Methenyltetrahydrofolate => Tetrahydrofolate. 5'-Phosphoribosylglycinamide + 5,10-Methenyltetrahydrofolate + H2O <=> 5'-Phosphoribosyl-N-formylglycinamide + Tetrahydrofolate (R04326, EC 2.1.2.2). Catalysed by phosphoribosylglycinamide formyltransferase 1: A4R43_34485.
- 10-Formyltetrahydrofolate => Tetrahydrofolate. 10-Formyltetrahydrofolate + H2O <=> Formate + Tetrahydrofolate (R00944, EC 3.5.1.10). Catalysed by formyltetrahydrofolate deformylase: purU (A4R43_09610), A4R43_32715.
- 10-Formyltetrahydrofolate <=> Tetrahydrofolate. 10-Formyltetrahydrofolate + 5'-Phosphoribosylglycinamide <=> Tetrahydrofolate + 5'-Phosphoribosyl-N-formylglycinamide (R04325, EC 2.1.2.2). Catalysed by phosphoribosylglycinamide formyltransferase 1: A4R43_34485.
- 10-Formyltetrahydrofolate <=> Tetrahydrofolate. 10-Formyltetrahydrofolate + 1-(5'-Phosphoribosyl)-5-amino-4-imidazolecarboxamide <=> Tetrahydrofolate + 1-(5'-Phosphoribosyl)-5-formamido-4-imidazolecarboxamide (R04560, EC 2.1.2.3). Catalysed by phosphoribosylaminoimidazolecarboxamide formyltransferase / IMP cyclohydrolase: purH (A4R43_34490).
- L-Homocysteine => L-Methionine. S-Methyl-L-methionine + L-Homocysteine <=> 2 L-Methionine (R11063, EC 2.1.1.10). Catalysed by homocysteine S-methyltransferase: A4R43_06115.
- Folate => Tetrahydrofolate. Tetrahydrofolate + 2 NAD+ <=> Folate + 2 NADH + 2 H+ (R00937, EC 1.5.1.3). Catalysed by dihydrofolate reductase: A4R43_12930.
- Folate => Tetrahydrofolate. Tetrahydrofolate + 2 NADP+ <=> Folate + 2 NADPH + 2 H+ (R00940, EC 1.5.1.3). Catalysed by dihydrofolate reductase: A4R43_12930.
- Folate <=> Dihydrofolate. Dihydrofolate + NAD+ <=> Folate + NADH + H+ (R02235, EC 1.5.1.3). Catalysed by dihydrofolate reductase: A4R43_12930.
- Folate <=> Dihydrofolate. Dihydrofolate + NADP+ <=> Folate + NADPH + H+ (R02236, EC 1.5.1.3). Catalysed by dihydrofolate reductase: A4R43_12930.

## Other genes on the map
- A4R43_19160: glycine dehydrogenase (aminomethyl-transferring) [K00281; EC 1.4.4.2]
- A4R43_17820: dihydrolipoyl dehydrogenase [K00382; EC 1.8.1.4]
- A4R43_18940: dihydrolipoyl dehydrogenase [K00382; EC 1.8.1.4]
- A4R43_11260: glycine cleavage system protein H [K02437]
- A4R43_19150: glycine cleavage system protein H [K02437]

## Modules complete in this genome
- Tetrahydrofolate biosynthesis, GTP => THF (M00126)
- Betaine biosynthesis, choline => betaine (M00555)
- Glycine cleavage system (M00621)
